Drug metabolism - cytochrome P450 - Vidua chalybeata (village indigobird)
KEGG pathway vcha00982
Organism: Vidua chalybeata (village indigobird) (Eukaryotes > Animals > Birds > Passeriformes)
The steps and any description are KEGG's general ones. This genome's genes are matched to them by orthology.
Only part of this genome's gene assignments is listed here.
Class: Metabolism > Xenobiotics biodegradation and metabolism

Reactions
Morphine (BAN) => Morphine-3-glucuronide. Morphine + UDP-glucuronate <=> Morphine-3-glucuronide + UDP (R08262, EC 2.4.1.17). Catalysed by glucuronosyltransferase: 128787336.
Morphine (BAN) => Morphine-6-glucuronide. Morphine + UDP-glucuronate <=> Morphine-6-glucuronide + UDP (R08263, EC 2.4.1.17). Catalysed by glucuronosyltransferase: 128787336.
Codeine (USP) => Codeine-6-glucuronide. UDP-glucuronate + Codeine <=> UDP + Codeine-6-glucuronide (R08261, EC 2.4.1.17). Catalysed by glucuronosyltransferase: 128787336.
Aldophosphamide => 4-Glutathionyl cyclophosphamide. Aldophosphamide + Glutathione <=> 4-Glutathionyl cyclophosphamide + H2O (R08280, EC 2.5.1.18). Catalysed by prostaglandin-H2 D-isomerase / glutathione transferase: HPGDS (128787398); glutathione S-transferase kappa 1: GSTK1 (128783440).
Aldophosphamide => Alcophosphamide. Aldophosphamide + NADH + H+ <=> Alcophosphamide + NAD+ (R08281, EC 1.1.1.1). Catalysed by S-(hydroxymethyl)glutathione dehydrogenase / alcohol dehydrogenase: 128787302.
2-Phenyl-1,3-propanediol monocarbamate => 3-Carbamoyl-2-phenylpropionaldehyde. 2-Phenyl-1,3-propanediol monocarbamate + NAD+ <=> 3-Carbamoyl-2-phenylpropionaldehyde + NADH + H+ (R08306, EC 1.1.1.1). Catalysed by S-(hydroxymethyl)glutathione dehydrogenase / alcohol dehydrogenase: 128787302.
4-Hydroxy-5-phenyltetrahydro-1,3-oxazin-2-one => 5-Phenyl-1,3-oxazinane-2,4-dione. 4-Hydroxy-5-phenyltetrahydro-1,3-oxazin-2-one + NAD+ <=> 5-Phenyl-1,3-oxazinane-2,4-dione + NADH + H+ (R08310, EC 1.1.1.1). Catalysed by S-(hydroxymethyl)glutathione dehydrogenase / alcohol dehydrogenase: 128787302.
Didemethylcitalopram => Citalopram aldehyde. Didemethylcitalopram + H2O + Oxygen <=> Citalopram aldehyde + Ammonia + Hydrogen peroxide (R08348, EC 1.4.3.4). Catalysed by monoamine oxidase: MAOB (128784285), 128784299.
Citalopram aldehyde => Citalopram propionic acid. Citalopram aldehyde + H2O + Oxygen <=> Citalopram propionic acid + Hydrogen peroxide (R08349, EC 1.2.3.1). Catalysed by aldehyde oxidase: AOX1 (128790780).
Demethylcitalopram => Citalopram aldehyde. Demethylcitalopram + Oxygen + H2O <=> Citalopram aldehyde + Methylamine + Hydrogen peroxide (R08347, EC 1.4.3.4). Catalysed by monoamine oxidase: MAOB, 128784299.
Citalopram (USP/INN) => Citalopram aldehyde. Citalopram + Oxygen + H2O <=> Citalopram aldehyde + Dimethylamine + Hydrogen peroxide (R08346, EC 1.4.3.4). Catalysed by monoamine oxidase: MAOB, 128784299.
